Organism: Chlamydomonas reinhardtii
Source: MapMan bin assignment (PLAZA 5.0)

Genes assigned to this bin (1):
- CHLRE_02g110750v5 (uncharacterized protein)

MapMan bin: Photosynthesis > photophosphorylation > photosystem II > LHC-II complex > component LHCq
Identifier: 1.1.1.1.5
Parent bin: Photosynthesis > photophosphorylation > photosystem II > LHC-II complex
